MapMan bin: Carbohydrate metabolism > sucrose metabolism > degradation > fructose kinase
Species: Lolium perenne
Database: MapMan bin assignment (PLAZA 5.0)
Identifier: 3.1.4.4
Parent bin: Carbohydrate metabolism > sucrose metabolism > degradation

Genes assigned to this bin (4):
V3.Lp_chr3_0G21600, V3.Lp_chr4_0G1002, V3.Lp_chr6_0G15676, V3.Lp_chr7_0.1G7836
